Organism: Schizosaccharomyces pombe

Inferred computationally, by protein orthology, from the curated human pathway; names of forms and residue numbers follow that pathway's proteins.

Steps, following the curated links (steps without a link are placed after those that make their inputs):

(1) DLCL is acylated to MLCL by LCLAT1 (ER)
Reaction: DLCL [endoplasmic reticulum membrane] + acyl-CoA [cytosol] -> MLCL [endoplasmic reticulum membrane] + CoA-SH [cytosol]
Catalyst: LCLAT1 (SPBC428.14) [endoplasmic reticulum membrane], obsolete O-acyltransferase activity (EC 2.3.1)
Where:
  DLCL = 2,2'-dilysocardiolipin(2-)
  MLCL = 2-monolysocardiolipin
  CoA-SH = coenzyme A(4-)
Evidence (PubMed): 19075029
Next: step 3

(2) MLCL is hydrolyzed to DLCL by PLA2G4A (IM)
Reaction: MLCL [mitochondrial inner membrane] + H2O [mitochondrial matrix] -> LCFA(-) [mitochondrial inner membrane] + DLCL [mitochondrial inner membrane]
Catalyst: PLA2G4A:Ca2+ [mitochondrial inner membrane], A2-type glycerophospholipase activity (EC 3.1.1.4)
Where:
  LCFA(-) = long-chain fatty acid anion
  PLA2G4A:Ca2+ = complex of Homologues of PLA2G4A, 2 Ca2+
  Homologues of PLA2G4A = any of plb3(1-749), plb4(1-749), PLA2G4A (SPBC1348.10c), plb1(1-749), plb2(1-749), plb5(1-749)
Evidence (PubMed): 9487141, 8083230

(3) MLCL is acylated to CL by LCLAT1 (ER)
Reaction: MLCL [endoplasmic reticulum membrane] + acyl-CoA [cytosol] -> CL [endoplasmic reticulum membrane] + CoA-SH [cytosol]
Catalyst: LCLAT1 (SPBC428.14) [endoplasmic reticulum membrane], obsolete O-acyltransferase activity (EC 2.3.1)
Where:
  CL = cardiolipin
Evidence (PubMed): 15152008, 19075029

Participating genes (7): SPBC1348.10c, SPBC428.14, plb1, plb2, plb3, plb4, plb5

Name of the pathway: Acyl chain remodeling of CL
Reactome R-SPO-1482798; GO: cardiolipin acyl-chain remodeling (GO:0035965)

Part of: Glycerophospholipid biosynthesis

Evidence (PubMed): 14551214, 15152008, 9487141, 19741254, 19075029, 19737925, 19416660